Organism: Rubrivivax gelatinosus IL144, genome GCF_000284255.1 (Betaproteobacteria); 8 of 11 orthologous groups of one pathway present.

- Cdd, Cytidine deaminase (COG0295; EC 3.5.4.5): RGE_RS22270 (WP_014430740.1, 139 aa)
  (1) cytidine + H2O + H(+) = uridine + NH4(+). (2) 2'-deoxycytidine + H2O + H(+) = 2'-deoxyuridine + NH4(+)
- SsnA, Cytosine deaminase (COG0402; EC 3.5.4.1): RGE_RS04930 (WP_014427220.1, 463 aa), RGE_RS18635 (WP_014430008.1, 451 aa), RGE_RS19520 (WP_014430184.1, 474 aa), RGE_RS22205 (WP_014430727.1, 424 aa)
  cytosine + H2O + H(+) = uracil + NH4(+)
- Upp, Uracil phosphoribosyltransferase (COG0035; EC 2.4.2.9): RGE_RS15960 (WP_014429478.1, 208 aa), RGE_RS22210 (WP_014430728.1, 210 aa)
  UMP + diphosphate = 5-phospho-alpha-D-ribose 1-diphosphate + uracil
- PyrR, Uracil phosphoribosyltransferase (COG2065; EC 2.4.2.9): RGE_RS20475 (WP_014430386.1, 167 aa)
  UMP + diphosphate = 5-phospho-alpha-D-ribose 1-diphosphate + uracil
- Udk, Uridine kinase (COG0572; EC 2.7.1.48): RGE_RS18930 (WP_014430063.1, 216 aa)
  (1) uridine + ATP = UMP + ADP + H(+). (2) cytidine + ATP = CMP + ADP + H(+)
- DeoA, Thymidine phosphorylase (COG0213; EC 2.4.2.4): RGE_RS20455 (WP_014430382.1, 507 aa), RGE_RS22325 (WP_014430757.1, 442 aa)
  thymidine + phosphate = 2-deoxy-alpha-D-ribose 1-phosphate + thymine
- NrdB, Ribonucleotide reductase beta subunit (COG0208; EC 1.17.4.1): RGE_RS20620 (WP_014430416.1, 385 aa)
  a 2'-deoxyribonucleoside 5'-diphosphate + [thioredoxin]-disulfide + H2O = a ribonucleoside 5'-diphosphate + [thioredoxin]-dithiol
- NrdA, Ribonucleotide reductase alpha subunit (COG0209; EC 1.17.4.1): RGE_RS11210 (WP_014428503.1, 826 aa), RGE_RS20625 (WP_014430417.1, 951 aa)
  a 2'-deoxyribonucleoside 5'-diphosphate + [thioredoxin]-disulfide + H2O = a ribonucleoside 5'-diphosphate + [thioredoxin]-dithiol
Not found in this genome: Tdk (COG1435), Udp (COG2820), URH1 (COG1957)

Pathway or system: Pyrimidine salvage.
